A KEGG organism pathway
Organism: Thalassolituus hydrocarboniclasticus (Prokaryotes > Bacteria > other Gammaproteobacteria > Thalassolituus)
Genes are placed on KEGG's reference pathway by orthology. The organism may not use every step.
Only part of this genome's gene assignments is listed here.

[Reactions]
- Crotonoyl-CoA => (S)-3-Hydroxybutanoyl-CoA. (S)-3-Hydroxybutanoyl-CoA <=> Crotonoyl-CoA + H2O (R03026, EC 4.2.1.17). Catalysed by 3-hydroxyacyl-CoA dehydrogenase / enoyl-CoA hydratase / 3-hydroxybutyryl-CoA epimerase / enoyl-CoA isomerase: fadB (HUF19_06555).
- (S)-3-Hydroxybutanoyl-CoA <=> Acetoacetyl-CoA. (S)-3-Hydroxybutanoyl-CoA + NAD+ <=> Acetoacetyl-CoA + NADH + H+ (R01975, EC 1.1.1.35). Catalysed by 3-hydroxyacyl-CoA dehydrogenase / enoyl-CoA hydratase / 3-hydroxybutyryl-CoA epimerase / enoyl-CoA isomerase: fadB.
- Acetoacetyl-CoA => Acetyl-CoA. 2 Acetyl-CoA <=> CoA + Acetoacetyl-CoA (R00238, EC 2.3.1.9). Catalysed by acetyl-CoA C-acetyltransferase: HUF19_00970, HUF19_04340, HUF19_06760, HUF19_13465, HUF19_14380.
- [Dihydrolipoyllysine-residue succinyltransferase] S-glutaryldihydrolipoyllysine => Glutaryl-CoA. Glutaryl-CoA + Enzyme N6-(dihydrolipoyl)lysine <=> CoA + [Dihydrolipoyllysine-residue succinyltransferase] S-glutaryldihydrolipoyllysine (R02571, EC 2.3.1.61). Catalysed by 2-oxoglutarate dehydrogenase E2 component (dihydrolipoamide succinyltransferase): odhB (HUF19_07900).
- Enzyme N6-(dihydrolipoyl)lysine => Enzyme N6-(lipoyl)lysine. Enzyme N6-(dihydrolipoyl)lysine + NAD+ <=> Enzyme N6-(lipoyl)lysine + NADH + H+ (R07618, EC 1.8.1.4). Catalysed by dihydrolipoyl dehydrogenase: lpdA (HUF19_07905).

Name of this pathway: Lysine degradation - Thalassolituus hydrocarboniclasticus
KEGG pathway twan00310
Class: Metabolism > Amino acid metabolism
